Organism: Amborella trichopoda
Source: MapMan bin assignment (PLAZA 5.0)

Genes assigned to this bin (1):
- ATR0568G029

MapMan bin: Multi-process regulation > TOR (Target Of Rapamycin) signalling > protein kinase (YAK1)
Identifier: 27.10.3
Parent bin: Multi-process regulation > TOR (Target Of Rapamycin) signalling
